# DNA damage response > photoreactivation > 6-4-type photolyase (UVR3)

Organism: Lonicera japonica
Source: MapMan bin assignment (PLAZA 5.0)

Genes assigned to this bin (1):
- Lj5A68T62

Identifier: 14.9.1
Parent bin: DNA damage response > photoreactivation
